Transport, Outer Membrane Porin in Kitasatospora purpeofusca NRRL B 1817
Subsystem of EMBL GEMs Kitasatospora purpeofusca NRRL B 1817, a genome-scale metabolic model of Kitasatospora purpeofusca NRRL B 1817. It holds 59 reactions and 2 genes.
The model file names no subsystems; reactions are grouped by the subsystem or pathway that their identifiers have in BiGG, VMH, KEGG or MetaCyc, so a group may be only a fragment of its pathway.

reaction | equation | compartment | EC | gene rule | PMID
23cAMP transport via diffusion (extracellular to periplasm) | 2',3'-Cyclic AMP [extracellular space] <-> 2',3'-Cyclic AMP [periplasm] | several | - | - | -
23cCMP transport via diffusion (extracellular to periplasm) | 2',3'-Cyclic CMP [extracellular space] <-> 2',3'-Cyclic CMP [periplasm] | several | - | - | -
23cGMP transport via diffusion (extracellular to periplasm) | 2',3'-Cyclic GMP [extracellular space] <-> 2',3'-Cyclic GMP [periplasm] | several | - | - | -
23cUMP transport via diffusion (extracellular to periplasm) | 2',3'-Cyclic UMP [extracellular space] <-> 2',3'-Cyclic UMP [periplasm] | several | - | - | -
N-Acetyl-D-glucosamine transport via diffusion (extracellular to periplasm) | N-Acetyl-D-glucosamine [extracellular space] <-> N-Acetyl-D-glucosamine [periplasm] | several | - | - | -
Adenine transport via diffusion (extracellular to periplasm) | Adenine [extracellular space] <-> Adenine [periplasm] | several | - | - | -
Agmatine transport via diffusion (extracellular to periplasm) | Agmatine [extracellular space] <-> Agmatine [periplasm] | several | - | - | -
L-alanine transport via diffusion (extracellular to periplasm) | L-Alanine [extracellular space] <-> L-Alanine [periplasm] | several | - | - | -
AMP transport via diffusion (extracellular to periplasm) | AMP [extracellular space] <-> AMP [periplasm] | several | - | - | -
Arsenite transport via diffusion (extracellular to periplasm) | Arsenite [extracellular space] <-> Arsenite [periplasm] | several | - | - | -
Beta-alanine transport via diffusion (extracellular to periplasm) | Beta-Alanine [extracellular space] <-> Beta-Alanine [periplasm] | several | - | - | -
Butanesulfonate transport via diffusion (extracellular to periplasm) | Butanesulfonate [extracellular space] <-> Butanesulfonate [periplasm] | several | - | - | -
Cellobiose transport transport via diffusion extracellular to periplasm | Cellobiose [extracellular space] <-> Cellobiose [periplasm] | several | - | WP_030394187.1 or WP_051756567.1 | -
Cellobiose transport via permease | Cellobiose [periplasm] -> Cellobiose [cytosol] | several | - | - | -
CMP transport via diffusion (extracellular to periplasm) | CMP [extracellular space] <-> CMP [periplasm] | several | - | - | -
Cytidine transport via diffusion (extracellular to periplasm) | Cytidine [extracellular space] <-> Cytidine [periplasm] | several | - | - | -
DAMP transport via diffusion (extracellular to periplasm) | DAMP [extracellular space] <-> DAMP [periplasm] | several | - | - | -
D-arabinose transport via diffusion (extracellular to periplasm) | D Arabinose [extracellular space] <-> D Arabinose [periplasm] | several | - | WP_030394187.1 or WP_051756567.1 | -
Decanoate transport via diffusion (extracellular to periplasm) | Decanoate (n-C10:0) [extracellular space] <-> Decanoate (n-C10:0) [periplasm] | several | - | - | -
DCMP transport via diffusion (extracellular to periplasm) | DCMP [extracellular space] <-> DCMP [periplasm] | several | - | - | -
DGMP transport via diffusion (extracellular to periplasm) | DGMP [extracellular space] <-> DGMP [periplasm] | several | - | - | -
Deoxyguanosine transport via diffusion (extracellular to periplasm) | Deoxyguanosine [extracellular space] <-> Deoxyguanosine [periplasm] | several | - | - | -
D-serine transport via diffusion (extracellular to periplasm) | D-Serine [extracellular space] <-> D-Serine [periplasm] | several | - | - | -
DTMP transport via diffusion (extracellular to periplasm) | DTMP [extracellular space] <-> DTMP [periplasm] | several | - | - | -
Ethanesulfonate transport via diffusion (extracellular to periplasm) | Ethanesulfonate [extracellular space] <-> Ethanesulfonate [periplasm] | several | - | - | -
Iron (II) transport via diffusion (extracellular to periplasm) | Fe2+ [extracellular space] <-> Fe2+ [periplasm] | several | - | - | -
D-fructose transport via diffusion (extracellular to periplasm) | D-Fructose [extracellular space] <-> D-Fructose [periplasm] | several | - | - | -
Glycero-3-phosphoethanolamine transport via diffusion (extracellular to periplasm) | Sn-Glycero-3-phosphoethanolamine [extracellular space] <-> Sn-Glycero-3-phosphoethanolamine [periplasm] | several | - | - | -
D-glucuronat transport via diffusion (extracellular to periplasm) | D-Glucuronate [extracellular space] <-> D-Glucuronate [periplasm] | several | - | - | -
Glycine transport via diffusion (extracellular to periplasm) | Glycine [extracellular space] <-> Glycine [periplasm] | several | - | - | -
GMP transport via diffusion (extracellular to periplasm) | GMP [extracellular space] <-> GMP [periplasm] | several | - | - | -
Guanosine transport via diffusion (extracellular to periplasm) | Guanosine [extracellular space] <-> Guanosine [periplasm] | several | - | - | -
H2O transport via diffusion (extracellular to periplasm) | H2O [extracellular space] <-> H2O [periplasm] | several | - | none (spontaneous) | -
L-histidine transport via diffusion (extracellular to periplasm) | L-Histidine [extracellular space] <-> L-Histidine [periplasm] | several | - | - | -
IMP transport via diffusion (extracellular to periplasm) | IMP [extracellular space] <-> IMP [periplasm] | several | - | - | -
Isethionate transport via diffusion (extracellular to periplasm) | Isethionic acid [extracellular space] <-> Isethionic acid [periplasm] | several | - | - | -
Melibiose transport via diffusion (extracellular to periplasm) | Melibiose [extracellular space] <-> Melibiose [periplasm] | several | - | - | -
Magnesium (Mg+2) transport via diffusion (extracellular to periplasm) | Magnesium [extracellular space] <-> Magnesium [periplasm] | several | - | - | -
Manganese (Mn+2) transport via diffusion (extracellular to periplasm) | Mn2+ [extracellular space] <-> Mn2+ [periplasm] | several | - | - | -
Ammonia transport via diffusion (extracellular to periplasm) | Ammonium [extracellular space] <-> Ammonium [periplasm] | several | - | none (spontaneous) | -
Nickel transport via diffusion (extracellular to periplasm) | Nickel [extracellular space] <-> Nickel [periplasm] | several | - | - | -
Oxaloacetate transport via diffusion extracellular to periplasm | Oxaloacetate [extracellular space] <-> Oxaloacetate [periplasm] | several | 5.3.2.2 | WP_051756567.1 | -
Octanoate transport via diffusion (extracellular to periplasm) | Octanoate (n-C8:0) [extracellular space] <-> Octanoate (n-C8:0) [periplasm] | several | - | - | -
L-Prolinylglycine transport via diffusion (extracellular to periplasm) | L-Prolinylglycine [extracellular space] <-> L-Prolinylglycine [periplasm] | several | - | - | -
Putrescine transport via diffusion (extracellular to periplasm) | Putrescine [extracellular space] <-> Putrescine [periplasm] | several | - | - | -
Ribose transport via diffusion (extracellular to periplasm) | D-Ribose [extracellular space] <-> D-Ribose [periplasm] | several | - | - | -
Salicin transport transport via diffusion extracellular to periplasm | Salicin [extracellular space] <-> Salicin [periplasm] | several | - | WP_030394187.1 or WP_051756567.1 | -
Shikimate transport via diffusion (extracellular to periplasm) | Shikimate [extracellular space] <-> Shikimate [periplasm] | several | - | - | -
Spermidine transport via diffusion (extracellular to periplasm) | Spermidine [extracellular space] <-> Spermidine [periplasm] | several | - | - | -
Sulfoaceate transport via diffusion (extracellular to periplasm) | Sulfoacetate [extracellular space] <-> Sulfoacetate [periplasm] | several | - | - | -
D-tartrate transport via diffusion (extracellular to periplasm) | D-tartrate [extracellular space] <-> D-tartrate [periplasm] | several | - | - | -
Tetrathionate transport via diffusion extracellular to periplasm | Tetrathionate [extracellular space] <-> Tetrathionate [periplasm] | several | - | WP_051756567.1 | -
Thymidine transport via diffusion (extracellular to periplasm) | Thymidine [extracellular space] <-> Thymidine [periplasm] | several | - | - | -
L-threonine transport via diffusion (extracellular to periplasm) | L-Threonine [extracellular space] <-> L-Threonine [periplasm] | several | - | - | -
Thiosulfate transport via diffusion (extracellular to periplasm) | Thiosulfate [extracellular space] <-> Thiosulfate [periplasm] | several | - | - | -
UMP transport via diffusion (extracellular to periplasm) | UMP [extracellular space] <-> UMP [periplasm] | several | - | - | -
Uracil transport via diffusion (extracellular to periplasm) | Uracil [extracellular space] <-> Uracil [periplasm] | several | - | - | -
XMP transport via diffusion (extracellular to periplasm) | Xanthosine 5'-phosphate [extracellular space] <-> Xanthosine 5'-phosphate [periplasm] | several | - | - | -
Xanthosine transport via diffusion (extracellular to periplasm) | Xanthosine [extracellular space] <-> Xanthosine [periplasm] | several | - | - | -